Organism: Volvox carteri
Source: VcarteriCyc enzyme list, placed on PMN pathways by enzyme name (computationally predicted pathway/genome database)

Reactions in order:
1. β-carotene + dioxygen + 2 reduced ferredoxin [iron-sulfur] cluster + 2 H+ => β-cryptoxanthin + H2O + 2 oxidized ferredoxin [iron-sulfur] cluster (EC 1.14.99.-)
   enzyme: Beta-carotene 3-hydroxylase, encoded by Vocar.0025s0171
2. β-cryptoxanthin + dioxygen + 2 reduced ferredoxin [iron-sulfur] cluster + 2 H+ => zeaxanthin + H2O + 2 oxidized ferredoxin [iron-sulfur] cluster (EC 1.14.99.-)
   no enzyme is linked to this step in the database

Genes (1): Vocar.0025s0171

This is the pathway zeaxanthin biosynthesis

Identifier: PWY-5944
Pathway class: C40 Carotenoid Biosynthesis
Part of: superpathway of carotenoid biosynthesis in plants
Linked pathways: β-carotene -> β-carotene biosynthesis
Evidence in the reference record: computational

Summary (from the reference record of this pathway):
General information: Carotenoids with cyclic ends are integral constituents of plants, algae and cyanobacteria photosynthetic reaction centers. Animals, including humans, cannot synthesize carotenoids, although they are an essential source of retinoids and vitamin A. These isoprenoids pigments are lipid-soluble and are involved in a variety of functions including: protection against photooxidative stress through energy-dissipation of excess light absorbed by the antenna pigments; light-harvest for photosynthesis; the prominent lutein, as well as zeaxanthin, are involved in the reduction of cataract and macular degeneration; others are exploited as coloring agents in flowers and fruits to attract pollinators (and in industry as food colorant) and agents of seed dispersal; finally they are precursors for the plant growth hormone abscisic acid and vitamin A (for a succinct review of the applications of carotenoids, see [PMID 15012246]). Carotenoids are C40 isoprenoids which consist of eight isoprene units and can be divided in two major groups: carotene and xanthophylls. Carotenes are linear or cyclized hydrocarbons such as lycopene, α-carotene and β-carotene. Xanthophylls are oxygenated derivatives (epoxy, keto or hydroxyl groups) of carotenes; for example: lutein, zeaxanthin. The carotenoid composition varies from species to species; the concentration and composition of xanthophylls are affected by light intensity and the accumulation of specific carotenoids in fruit and flower chromoplasts is a highly, developmentally regulated process [PMID 12232210, 8485401]. Important carotenoids variations are observed during fruit ripening (for review, see [PMID 10205893]). Higher plant chloroplasts typically accumulate lutein, β-carotene, violaxanthin and neoxanthin in the thylakoid membrane-bound photosystems [PMID 1885603]. β-Carotene is generally found in the reaction center where it plays a critical photoprotective role by quenching triplet chlorophyll and singlet oxygen, and can undergo rapid degradation during photooxidation. Adjacent to the reaction centers, in the core complex proteins, β-carotene and lutein can be found [PMID 1885603, 8444169]. Finally, the surrounding antenna complexes contain xanthophylls (lutein, violaxanthin and neoxanthin) [PMID 1885603, 8444169]. In the chromoplasts of ripening fruits and flower petals, and in the chloroplasts of senescing leaves, the carotenoids are found in membranes or in oil bodies or other structures within the stroma. This pathway: Carotenes are oxygenated in various ways (hydroxylation, epoxydation, de-epoxidation) to form xanthophylls which comprise most of the carotenoid pigments in the thylakoid membranes. Hydroxylations play an important role in the oxygenation of carotenes and are catalyzed by hydroxylases acting specifically onto β or ε rings. It has been postulated that the regulation of ε-cyclase, possibly through control of gene expression, determines xanthophylls composition in leaves and other plant tissues, since its products (δ-carotene) is destined to the α-carotene branch [PMID 10205893]. Zeaxanthin is one of the most common carotenoid alcohols found in nature. It is the pigment that gives corn, saffron, and many other plants their characteristic color. Zeaxanthin breaks down to form picrocrocin and safranal, which are responsible for the taste and aroma of saffron.
